# DNA damage response > homologous recombination repair (HR) > DNA resection MRE11-RAD50-NBS1 (MRN) complex > component MRE11

Organism: Sorghum bicolor
Source: MapMan bin assignment (PLAZA 5.0)

Genes assigned to this bin (2):
- LOC8079542 (double-strand break repair protein MRE11)
- LOC8069680 (double-strand break repair protein MRE11)

Identifier: 14.3.3.1
Parent bin: DNA damage response > homologous recombination repair (HR) > DNA resection MRE11-RAD50-NBS1 (MRN) complex
